Organism: Triticum dicoccoides
Source: MapMan bin assignment (PLAZA 5.0)

Component SMU1 (2):
- LOC119268110 (suppressor of mec-8 and unc-52 protein homolog 1-like)
- LOC119275987 (suppressor of mec-8 and unc-52 protein homolog 1-like)

Component SMU2 (2):
TRIDC4AG029630 TRIDC4BG020760

MapMan bin: RNA processing > pre-mRNA splicing > spliceosome-associated non-snRNP factor activities > SMU splicing factor complex
Identifier: 16.2.6.10
Parent bin: RNA processing > pre-mRNA splicing > spliceosome-associated non-snRNP factor activities
Child terms with annotated genes: RNA processing > pre-mRNA splicing > spliceosome-associated non-snRNP factor activities > SMU splicing factor complex > component SMU1 (2); RNA processing > pre-mRNA splicing > spliceosome-associated non-snRNP factor activities > SMU splicing factor complex > component SMU2 (2)
